Pathway: Polyketide sugar unit biosynthesis - Arthrobacter zhaoxinii
KEGG pathway azx00523
Organism: Arthrobacter zhaoxinii (Prokaryotes > Bacteria > Actinomycetota > Arthrobacter)
Genes are placed on KEGG's reference pathway by orthology. The organism may not use every step.
Class: Metabolism > Metabolism of terpenoids and polyketides

[dTDP-L-Rha biosynthesis, Glc-1P => dTDP-L-Rha (module M00793, complete in this genome)]
Step 1: D-Glucose 1-phosphate => dTDP-glucose. dTTP + D-Glucose 1-phosphate <=> Diphosphate + dTDP-glucose (R02328, EC 2.7.7.24). Catalysed by glucose-1-phosphate thymidylyltransferase: rfbA (N2K95_11510).
Step 2: dTDP-glucose => dTDP-4-oxo-6-deoxy-D-glucose. dTDP-glucose <=> dTDP-4-oxo-6-deoxy-D-glucose + H2O (R06513, EC 4.2.1.46). Catalysed by dTDP-glucose 4,6-dehydratase: rfbB (N2K95_11515).
Step 3: dTDP-4-oxo-6-deoxy-D-glucose <=> dTDP-4-dehydro-beta-L-rhamnose (R06514, EC 5.1.3.13). Catalysed by dTDP-4-dehydrorhamnose 3,5-epimerase/reductase: N2K95_11520.
Step 4: dTDP-4-dehydro-beta-L-rhamnose => dTDP-L-rhamnose. dTDP-L-rhamnose + NADP+ <=> dTDP-4-dehydro-beta-L-rhamnose + NADPH + H+ (R02777, EC 1.1.1.133). Catalysed by dTDP-4-dehydrorhamnose 3,5-epimerase/reductase: N2K95_11520.

[Modules complete in this genome]
dTDP-L-Rha biosynthesis, Glc-1P => dTDP-L-Rha (M00793)
